(R)-mevalonate biosynthesis in Clunio marinus

Class: Metabolic intermediate biosynthesis. Proteins placed by automatic annotation (unreviewed entries).

Sub-pathway: (R)-mevalonate from acetyl-CoA
Step 2 of 3: hydroxymethylglutaryl-CoA synthase (EC 2.3.3.10). Genes: CLUMA_CG005528 (A0A1J1HX27)
  acetoacetyl-CoA + acetyl-CoA + H2O = (3S)-3-hydroxy-3-methylglutaryl-CoA + CoA + H(+) [RHEA:10188]
Step 3 of 3: hydroxymethylglutaryl-CoA reductase (NADPH) (EC 1.1.1.34). Genes: CLUMA_CG020680 (A0A1J1J8B8)
  (R)-mevalonate + 2 NADP(+) + CoA = (3S)-3-hydroxy-3-methylglutaryl-CoA + 2 NADPH + 2 H(+) [RHEA:15989]
